Organism: Fragaria vesca
Source: MapMan bin assignment (PLAZA 5.0)

2-keto acid transporter (4):
FvH4_2g17730 FvH4_5g00950 FvH4_3g17590 FvH4_1g04160

Small transporter (1):
FvH4_7g05590

MapMan bin: Solute transport > carrier-mediated transport > BART superfamily > BASS family
Identifier: 24.2.5.1
Parent bin: Solute transport > carrier-mediated transport > BART superfamily
Child terms with annotated genes: Solute transport > carrier-mediated transport > BART superfamily > BASS family > 2-keto acid transporter (BAT) (4); Solute transport > carrier-mediated transport > BART superfamily > BASS family > small solute transporter (BASS) (1)
